Ubiquinone biosynthesis in Kordiimonas lacus

Class: Cofactor biosynthesis. Proteins placed by automatic annotation (unreviewed entries).

Member: 4-hydroxybenzoate polyprenyltransferase (EC 2.5.1.39). Genes: ubiA (SAMN04488071_2385, A0A1G7B745)
  all-trans-octaprenyl diphosphate + 4-hydroxybenzoate = 4-hydroxy-3-(all-trans-octaprenyl)benzoate + diphosphate [RHEA:27782]
Member: 2-methoxy-6-polyprenyl-1,4-benzoquinol methylase (EC 2.1.1.201); demethylmenaquinone methyltransferase (EC 2.1.1.163). Genes: ubiE (SAMN04488071_3474, A0A1G7EJ90)
  a 2-methoxy-6-(all-trans-polyprenyl)benzene-1,4-diol + S-adenosyl-L-methionine = a 5-methoxy-2-methyl-3-(all-trans-polyprenyl)benzene-1,4-diol + S-adenosyl-L-homocysteine + H(+) [RHEA:28286]
  a 2-demethylmenaquinol + S-adenosyl-L-methionine = a menaquinol + S-adenosyl-L-homocysteine + H(+) [RHEA:42640]
Member: 3-demethylubiquinol 3-O-methyltransferase (EC 2.1.1.64); 2-polyprenyl-6-hydroxyphenol methylase (EC 2.1.1.222). Genes: ubiG (SAMN04488071_0654, A0A1G6URI3)
  a 3-demethylubiquinol + S-adenosyl-L-methionine = a ubiquinol + S-adenosyl-L-homocysteine + H(+) [RHEA:44380]
  a 3-(all-trans-polyprenyl)benzene-1,2-diol + S-adenosyl-L-methionine = a 2-methoxy-6-(all-trans-polyprenyl)phenol + S-adenosyl-L-homocysteine + H(+) [RHEA:31411]
Member: 3-demethoxyubiquinol 3-hydroxylase (EC 1.14.99.60). Genes: coq7 (SAMN04488071_1348, A0A1G6XUU6)
  a 5-methoxy-2-methyl-3-(all-trans-polyprenyl)benzene-1,4-diol + AH2 + O2 = a 3-demethylubiquinol + A + H2O [RHEA:50908]
Other members. Genes: SAMN04488071_0256 (A0A1G6TJC5), ubiV (SAMN04488071_2148, A0A1G7AA38), ubiU (SAMN04488071_2149, A0A1G7AC03), SAMN04488071_3473 (A0A1G7EJ64)
